Organism: Solanum tuberosum
Source: MapMan bin assignment (PLAZA 5.0)

3-deoxy-D-arabino-heptulosonate 7-phosphate (DAHP) synthase (4):
SHKA SHKB LOC102603629 LOC102592476

3-dehydroquinate synthase (1):
LOC102598775

3-dehydroquinate dehydratase and dehydrogenase (3):
LOC102578356, LOC102605317, PGSC0003DMG400025643

Kinase (2):
- LOC102585983 (probable inactive shikimate kinase like 1, chloroplastic)
- LOC102589179 (shikimate kinase, chloroplastic)

3-phosphate (EPSP) synthase (2):
- LOC102600915 (3-phosphoshikimate 1-carboxyvinyltransferase, chloroplastic)
- LOC102588219 (3-phosphoshikimate 1-carboxyvinyltransferase 2)

Chorismate synthase (2):
- LOC102580455 (chorismate synthase 2, chloroplastic)
- LOC102589491 (chorismate synthase 1, chloroplastic)

MapMan bin: Amino acid metabolism > biosynthesis > shikimate family > shikimate pathway
Identifier: 4.1.5.1
Parent bin: Amino acid metabolism > biosynthesis > shikimate family
Child terms with annotated genes: Amino acid metabolism > biosynthesis > shikimate family > shikimate pathway > 3-deoxy-D-arabino-heptulosonate 7-phosphate (DAHP) synthase (4); Amino acid metabolism > biosynthesis > shikimate family > shikimate pathway > 3-dehydroquinate synthase (1); Amino acid metabolism > biosynthesis > shikimate family > shikimate pathway > 3-dehydroquinate dehydratase and shikimate dehydrogenase (3); Amino acid metabolism > biosynthesis > shikimate family > shikimate pathway > shikimate kinase (2); Amino acid metabolism > biosynthesis > shikimate family > shikimate pathway > 5-enolpyruvyl-shikimate 3-phosphate (EPSP) synthase (2); Amino acid metabolism > biosynthesis > shikimate family > shikimate pathway > chorismate synthase (2)
